Molybdopterin biosynthesis in Thiosulfativibrio zosterae

Class: Cofactor biosynthesis. Proteins placed by automatic annotation (unreviewed entries).

Member: molybdopterin synthase (EC 2.8.1.12). Genes: moaE (THMIRHAT_20810, A0A6F8PQE7)
  2 [molybdopterin-synthase sulfur-carrier protein]-C-terminal-Gly-aminoethanethioate + cyclic pyranopterin phosphate + H2O = molybdopterin + 2 [molybdopterin-synthase sulfur-carrier protein]-C-terminal Gly-Gly + 2 H(+) [RHEA:26333]
Member: molybdopterin adenylyltransferase (EC 2.7.7.75). Genes: mogA (THMIRHAT_18480, A0A6F8PPQ2)
  molybdopterin + ATP + H(+) = adenylyl-molybdopterin + diphosphate [RHEA:31331]
Member: molybdopterin molybdotransferase (EC 2.10.1.1). Genes: moeA1 (THMIRHAT_20800, A0A6F8PQL9)
  adenylyl-molybdopterin + molybdate = Mo-molybdopterin + AMP + H(+) [RHEA:35047]
Member: GTP 3',8-cyclase (EC 4.1.99.22). Genes: moaA (THMIRHAT_20830, A0A6F8PQM9)
  GTP + AH2 + S-adenosyl-L-methionine = (8S)-3',8-cyclo-7,8-dihydroguanosine 5'-triphosphate + 5'-deoxyadenosine + L-methionine + A + H(+) [RHEA:49576]
Member: cyclic pyranopterin monophosphate synthase (EC 4.6.1.17). Genes: moaC (THMIRHAT_20790, A0A6F8PQD3)
  (8S)-3',8-cyclo-7,8-dihydroguanosine 5'-triphosphate = cyclic pyranopterin phosphate + diphosphate [RHEA:49580]
Other members. Genes: moaD (THMIRHAT_20820, A0A6F8PQH8)
